FMN biosynthesis in Pan paniscus

Class: Cofactor biosynthesis. Proteins placed by automatic annotation (unreviewed entries).

Sub-pathway: FMN from riboflavin (ATP route)
Step 1 of 1: riboflavin kinase (EC 2.7.1.26). Genes: ENSPPAG00000044017.1 (A0A2R9CTC0)
  riboflavin + ATP = FMN + ADP + H(+) [RHEA:14357]

Not placed at a step:
Other members. Genes: ENSPPAG00000036400.1 (A0A2R9BAI5)
